Organism: Sphingosinicella soli. Proteins placed by automatic annotation (unreviewed entries).

Member: 7-carboxy-7-deazaguanine synthase (EC 4.3.99.3). Genes: queE (GGQ98_003292, A0A7W7B486)
  6-carboxy-5,6,7,8-tetrahydropterin + H(+) = 7-carboxy-7-carbaguanine + NH4(+) [RHEA:27974]
Member: 7-cyano-7-deazaguanine synthase (EC 6.3.4.20). Genes: queC (GGQ98_003293, A0A7W7B5W7)
  7-carboxy-7-carbaguanine + NH4(+) + 2 ATP = 7-cyano-7-carbaguanine + 2 AMP + 2 diphosphate + 2 H(+) [RHEA:27982]

Pathway: 7-cyano-7-deazaguanine biosynthesis (purine metabolism) in Sphingosinicella soli.
